Paenibacillus sp. H1-7
======================

Carbohydrate-active enzymes of this genome, by CAZy family (locus or protein name [GenBank protein]).
Taxonomy ID: 2282849
Lineage: cellular organisms; Bacteria; Bacillati; Bacillota; Bacilli; Caryophanales; Paenibacillaceae; Paenibacillus; unclassified Paenibacillus
Glycoside Hydrolases (GH) in 156 proteins; GlycosylTransferases (GT) in 72 proteins; Polysaccharide Lyases (PL) in 42 proteins; Carbohydrate Esterases (CE) in 22 proteins; Carbohydrate-Binding Modules (CBM) in 47 proteins

GH2 (9): DVH26_21485 [ULL16790.1]; DVH26_23450 [ULL17136.1]; DVH26_09810 [ULL14721.1]; DVH26_04560 [ULL13778.1]; DVH26_23440 [ULL17134.1]; DVH26_12750 [ULL15229.1]; DVH26_15135 [ULL15662.1]; DVH26_22845 [ULL17027.1]; DVH26_00175 [ULL13033.1]
GH3 (3): DVH26_11850 [ULL15070.1]; DVH26_32585 [ULL18759.1]; DVH26_31030 [ULL20040.1]
GH4 (7): DVH26_25520 [ULL17514.1]; DVH26_35660 [ULL19292.1]; DVH26_09030 [ULL14579.1]; DVH26_23065 [ULL17068.1]; DVH26_08155 [ULL14424.1]; DVH26_34945 [ULL19164.1]; DVH26_16055 [ULL15827.1]
GH8 (1): DVH26_16290 [ULL19819.1]
GH15 (3): DVH26_33710 [ULL20089.1]; DVH26_26150 [ULL17631.1]; DVH26_09010 [ULL14577.1]
GH18 (3): DVH26_08195 [ULL14432.1]; DVH26_32325 [ULL20058.1]; DVH26_15220 [ULL15677.1]
GH23 (3): DVH26_26135 [ULL17628.1]; DVH26_30095 [ULL20026.1]; DVH26_08385 [ULL19678.1]
GH26 (2): DVH26_26290 [ULL17657.1]; DVH26_23905 [ULL17218.1]
GH27 (1): DVH26_20340 [ULL16585.1]
GH28 (4): DVH26_34885 (fragment) [ULL19152.1]; DVH26_29900 [ULL18308.1]; DVH26_05365 (fragment) [ULL13925.1]; DVH26_17195 [ULL16029.1]
GH29 (7): DVH26_11340 [ULL14983.1]; DVH26_13610 [ULL15386.1]; DVH26_04775 [ULL13819.1]; DVH26_12330 [ULL15153.1]; DVH26_11575 [ULL15023.1]; DVH26_23525 [ULL17148.1]; DVH26_13390 [ULL15342.1]
GH30 (1): DVH26_15170 [ULL15669.1]
GH31 (1): DVH26_27160 [ULL17816.1]
GH33 (6): DVH26_23665 [ULL17171.1]; DVH26_10745 [ULL14878.1]; neuraminidase [ULL17167.1]; DVH26_11210 [ULL14958.1]; DVH26_03890 [ULL13659.1]; DVH26_03885 [ULL13658.1]
GH35 (1): DVH26_13640 [ULL15391.1]
GH36 (5): DVH26_11675 [ULL15043.1]; DVH26_09815 [ULL14722.1]; DVH26_17280 [ULL16044.1]; DVH26_11660 [ULL15040.1]; DVH26_17225 [ULL16034.1]
GH38 (5): DVH26_07450 [ULL14295.1]; DVH26_22080 [ULL16895.1]; DVH26_12250 [ULL15140.1]; DVH26_21710 [ULL16831.1]; DVH26_22085 [ULL16896.1]
GH39 (1): DVH26_09895 [ULL14733.1]
GH42 (4): DVH26_01495 [ULL13268.1]; DVH26_30635 [ULL18443.1]; DVH26_19535 [ULL16439.1]; DVH26_23435 [ULL17133.1]
GH43 (5): DVH26_21495 [ULL16792.1]; DVH26_11135 [ULL14945.1]; DVH26_04210 [ULL13717.1]; DVH26_12235 [ULL15137.1]; DVH26_22820 [ULL17023.1]
GH43+CBM35+CBM13 (1): DVH26_20530 [ULL16619.1]
GH43+CBM35+CBM35+CBM35+CBM35+CBM13 (1): DVH26_19520 [ULL16436.1]
GH43+CBM66+CBM6+CBM6+CBM6+CBM6+CBM66 (1): DVH26_12370 [ULL15160.1]
GH43+CBM91 (3): DVH26_17445 [ULL16076.1]; DVH26_29895 [ULL18307.1]; DVH26_17455 [ULL16077.1]
GH50 (1): DVH26_10785 [ULL14886.1]
GH51 (5): DVH26_29840 [ULL20022.1]; DVH26_22830 [ULL17025.1]; DVH26_12365 [ULL19750.1]; DVH26_21360 [ULL16765.1]; DVH26_32640 [ULL20065.1]
GH65 (1): DVH26_08140 (PgmB) [ULL14421.1]
GH73 (1): DVH26_08245 [ULL14440.1]
GH78 (3): DVH26_23705 [ULL17178.1]; DVH26_21155 [ULL19901.1]; DVH26_23545 [ULL17152.1]
GH88 (5): DVH26_21020 (fragment) [ULL16702.1]; DVH26_16470 [ULL15896.1]; DVH26_29195 [ULL18182.1]; DVH26_33115 [ULL18854.1]; DVH26_04565 [ULL13779.1]
GH89 (1): DVH26_30725 [ULL18461.1]
GH95 (10): DVH26_07295 [ULL14266.1]; DVH26_03475 [ULL13589.1]; DVH26_02865 [ULL13493.1]; DVH26_33015 [ULL18836.1]; DVH26_23515 [ULL17146.1]; DVH26_34370 [ULL19073.1]; DVH26_28925 [ULL18132.1]; DVH26_21790 [ULL16847.1]; DVH26_23480 [ULL17141.1]; DVH26_29860 [ULL18301.1]
GH97 (2): DVH26_16485 [ULL15899.1]; DVH26_18590 [ULL16279.1]
GH105 (9): DVH26_29870 [ULL20023.1]; DVH26_29855 [ULL18300.1]; DVH26_17260 [ULL16041.1]; DVH26_23605 [ULL19932.1]; DVH26_29965 [ULL20025.1]; DVH26_11730 [ULL15052.1]; DVH26_23585 [ULL17159.1]; DVH26_13510 [ULL15366.1]; DVH26_09850 [ULL14725.1]
GH106 (4): DVH26_11940 [ULL19741.1]; DVH26_11075 [ULL14933.1]; DVH26_19085 (fragment) [ULL19875.1]; DVH26_10300 [ULL14801.1]
GH117 (1): DVH26_17435 [ULL16074.1]
GH123 (1): DVH26_26635 [ULL17721.1]
GH126 (1): DVH26_35790 [ULL19316.1]
GH127 (1): DVH26_03075 [ULL13524.1]
GH130 (1): DVH26_10355 [ULL14812.1]
GH137 (1): DVH26_23540 [ULL17151.1]
GH138 (1): DVH26_23520 [ULL17147.1]
GH143 (1): DVH26_23760 [ULL17189.1]
GH144 (1): DVH26_13025 [ULL15275.1]
GH151 (2): DVH26_34760 [ULL19128.1]; DVH26_07370 [ULL14280.1]
GH154 (2): DVH26_11515 [ULL15013.1]; DVH26_26470 [ULL17691.1]
GH169+CBM32+CBM66+CBM66 (1): DVH26_12325 [ULL15152.1]
GH171 (1): DVH26_32590 [ULL18760.1]
GH172 (1): DVH26_04980 [ULL13856.1]
GH179 (1): DVH26_13225 [ULL15311.1]
GH195 (1): DVH26_12255 [ULL15141.1]
GHnc (12): DVH26_23845 [ULL17206.1]; DVH26_05225 [ULL13899.1]; DVH26_10550 [ULL14846.1]; DVH26_30260 [ULL20028.1]; DVH26_24860 [ULL17394.1]; DVH26_23640 [ULL17166.1]; DVH26_29170 [ULL18178.1]; DVH26_16700 [ULL15937.1]; DVH26_11130 [ULL14944.1]; DVH26_35605 [ULL19282.1]; DVH26_23445 [ULL17135.1]; DVH26_23660 [ULL17170.1]
GT1 (1): DVH26_22625 [ULL16988.1]
GT2 (26): DVH26_00840 [ULL13150.1]; DVH26_00850 [ULL13152.1]; DVH26_21755 [ULL16840.1]; DVH26_26920 [ULL17770.1]; DVH26_03640 [ULL13620.1]; DVH26_05255 [ULL13904.1]; DVH26_34135 [ULL19029.1]; DVH26_22690 [ULL17000.1]; DVH26_21760 [ULL16841.1]; DVH26_12730 [ULL15225.1]; DVH26_00865 [ULL19554.1]; DVH26_22685 [ULL16999.1]; DVH26_03200 [ULL13545.1]; DVH26_32845 [ULL18806.1]; DVH26_33770 [ULL18969.1]; DVH26_05205 [ULL13895.1]; DVH26_02825 [ULL13485.1]; DVH26_05265 [ULL13906.1]; DVH26_03195 [ULL13544.1]; DVH26_00845 [ULL13151.1]; DVH26_35080 [ULL19188.1]; DVH26_27935 [ULL17959.1]; DVH26_35775 [ULL19314.1]; DVH26_27800 [ULL17933.1]; DVH26_17540 [ULL16094.1]; DVH26_14100 [ULL15472.1]
GT2+GT4 (2): DVH26_34205 [ULL19042.1]; DVH26_34190 [ULL19039.1]
GT2+GTnc (1): DVH26_36615 [ULL19450.1]
GT4 (15): DVH26_28060 [ULL17982.1]; DVH26_27955 [ULL19984.1]; DVH26_09615 [ULL14688.1]; DVH26_05285 [ULL13910.1]; DVH26_36295 [ULL19397.1]; DVH26_05220 [ULL13898.1]; DVH26_34200 [ULL19041.1]; DVH26_14770 (BshA) [ULL15596.1]; DVH26_05260 [ULL13905.1]; DVH26_00860 [ULL13154.1]; DVH26_23320 [ULL17114.1]; DVH26_36315 [ULL20123.1]; DVH26_33775 [ULL18970.1]; DVH26_05215 [ULL13897.1]; DVH26_05250 [ULL13903.1]
GT5 (1): DVH26_14970 [ULL15632.1]
GT26 (1): DVH26_28350 [ULL18032.1]
GT28 (4): DVH26_33785 [ULL18972.1]; DVH26_00730 [ULL13132.1]; DVH26_25940 [ULL17590.1]; DVH26_11220 [ULL14960.1]
GT32 (1): DVH26_05280 [ULL13909.1]
GT35 (1): DVH26_30540 (GlgP) [ULL18426.1]
GT39 (1): DVH26_06230 [ULL14075.1]
GT51 (4): DVH26_15345 [ULL15701.1]; DVH26_25130 [ULL19950.1]; DVH26_01240 [ULL13221.1]; DVH26_01460 [ULL19564.1]
GT108 (2): DVH26_21110 [ULL19900.1]; DVH26_10360 [ULL14813.1]
GT119 (5): DVH26_25080 (FtsW) [ULL17436.1]; DVH26_25945 (SpovE) [ULL17591.1]; DVH26_27365 [ULL17850.1]; DVH26_00760 [ULL19551.1]; DVH26_36365 [ULL19409.1]
GT122 (1): DVH26_05270 [ULL13907.1]
GTnc (3): DVH26_34150 [ULL19032.1]; DVH26_27890 [ULL17951.1]; DVH26_22700 [ULL17002.1]
PL1 (2): DVH26_23995 [ULL17236.1]; DVH26_30265 (fragment) [ULL20029.1]
PL1+CBM108 (1): DVH26_18250 [ULL16215.1]
PL1+CBM108+CE8 (1): DVH26_23145 [ULL17083.1]
PL3 (1): DVH26_30115 [ULL18347.1]
PL6 (2): DVH26_16490 [ULL15900.1]; DVH26_06480 [ULL14122.1]
PL8 (2): DVH26_35570 [ULL19275.1]; DVH26_21065 [ULL16711.1]
PL10 (1): DVH26_23240 (PelA) [ULL17100.1]
PL11 (3): DVH26_16785 [ULL15953.1]; DVH26_28740 [ULL18099.1]; DVH26_00500 [ULL19547.1]
PL15 (1): DVH26_25290 [ULL17474.1]
PL17 (2): DVH26_11545 [ULL15018.1]; DVH26_27110 [ULL17806.1]
PL21 (2): DVH26_33100 [ULL18851.1]; DVH26_33125 [ULL18856.1]
PL22 (6): DVH26_18015 [ULL16177.1]; DVH26_22095 [ULL16898.1]; DVH26_23590 [ULL17160.1]; DVH26_02750 [ULL13471.1]; DVH26_08160 [ULL14425.1]; DVH26_22110 [ULL16901.1]
PL26 (1): DVH26_11765 [ULL19734.1]
PL33 (4): DVH26_16465 [ULL15895.1]; DVH26_17785 [ULL16140.1]; DVH26_27080 [ULL17800.1]; DVH26_33095 [ULL18850.1]
PL35 (1): DVH26_33110 [ULL18853.1]
PL35+CBM32+PL35 (1): DVH26_33070 [ULL18845.1]
PL38 (4): DVH26_21355 [ULL16764.1]; DVH26_17125 [ULL16016.1]; DVH26_27780 [ULL17929.1]; DVH26_05730 [ULL13990.1]
PL44 (1): DVH26_13370 [ULL15338.1]
PLnc (1): DVH26_30470 (fragment) [ULL18412.1]
CE4 (10): DVH26_32530 [ULL18750.1]; DVH26_32195 [ULL18707.1]; DVH26_24310 [ULL17289.1]; DVH26_00740 [ULL13134.1]; DVH26_03835 [ULL13652.1]; DVH26_14430 [ULL15536.1]; DVH26_02385 (PdaB) [ULL13421.1]; DVH26_34435 [ULL19085.1]; DVH26_34870 [ULL19149.1]; DVH26_00745 (PdaA) [ULL13135.1]
CE7 (2): DVH26_28335 [ULL18029.1]; DVH26_28505 [ULL19998.1]
CE8 (2): DVH26_27075 [ULL17799.1]; DVH26_30310 [ULL18382.1]
CE9 (3): DVH26_03955 (NagA) [ULL13672.1]; DVH26_29755 [ULL18282.1]; DVH26_22420 [ULL19913.1]
CE12 (3): DVH26_24040 [ULL17244.1]; DVH26_11760 [ULL15057.1]; DVH26_26315 [ULL17662.1]
CE14 (1): DVH26_14765 (Bshb1) [ULL15595.1]
CBM3+GH44 (1): DVH26_19020 [ULL16355.1]
CBM6+GH28 (1): DVH26_19210 [ULL16387.1]
CBM32 (6): DVH26_18390 [ULL16242.1]; DVH26_06665 [ULL14152.1]; DVH26_28900 [ULL18128.1]; DVH26_28515 [ULL18059.1]; DVH26_05530 [ULL13955.1]; DVH26_31345 [ULL18571.1]
CBM32+CBM32 (2): DVH26_31890 [ULL18652.1]; DVH26_08350 [ULL14458.1]
CBM32+PL6 (3): DVH26_23060 (fragment) [ULL17067.1]; DVH26_23035 [ULL17062.1]; DVH26_27280 [ULL19979.1]
CBM48+GH13 (1): DVH26_14955 [ULL15630.1]
CBM50 (5): DVH26_14885 [ULL15616.1]; DVH26_01090 [ULL13194.1]; DVH26_01105 [ULL13197.1]; DVH26_22800 [ULL17019.1]; DVH26_00190 [ULL13036.1]
CBM50+CBM50 (1): DVH26_27285 [ULL17835.1]
CBM50+CBM50+CBM50 (1): DVH26_23180 [ULL17088.1]
CBM50+CBM50+GH18 (1): DVH26_13615 [ULL15387.1]
CBM67+GH78 (1): DVH26_23265 [ULL17105.1]
CBM70+PL35+CBM32+CBM96 (1): DVH26_10180 [ULL14783.1]
CBM70+PL8 (1): DVH26_30980 [ULL18507.1]
CBM84 (1): DVH26_22020 [ULL16885.1]
CBM96+CBM96+CBM32 (1): DVH26_11430 [ULL14997.1]
CBM96+GH39+CBMnc (1): DVH26_10755 [ULL14880.1]
CBM108 (1): DVH26_35720 [ULL19304.1]